# MCAM
Organism: Ovis aries

Ligands in cell-cell communication lists:
1. ANGPTL2: listed by ConnectomeDB2025; inferred from the human pair; PMID 33747748
2. ENSOARG00020000744: listed by ConnectomeDB2025; inferred from the human pair; PMID 27151304
3. LGALS3: listed by ConnectomeDB2025; inferred from the human pair; PMID 28364041
4. MCAM: listed by ConnectomeDB2025; inferred from the human pair; PMID 17982057
5. NTN1: listed by ConnectomeDB2025; inferred from the human pair; PMID 25656845
6. S100A8: listed by ConnectomeDB2025; inferred from the human pair; PMID 27151304
7. WNT5A: listed by ConnectomeDB2025; inferred from the human pair; PMID 24335906